Organism: Streptomyces griseoluteus. Proteins placed by automatic annotation (unreviewed entries).

Sub-pathway: glycine from L-serine
Step 1 of 1: glycine hydroxymethyltransferase (EC 2.1.2.1). Genes: glyA (E5082_03675, A0A4Z1DQ72), glyA (E5082_04285, A0A4Z1DS35), glyA (E5082_01515, A0A4Z1DSS2)
  (6R)-5,10-methylene-5,6,7,8-tetrahydrofolate + glycine + H2O = (6S)-5,6,7,8-tetrahydrofolate + L-serine [RHEA:15481]

Pathway: glycine biosynthesis (amino-acid biosynthesis) in Streptomyces griseoluteus.
